One subsystem of ecModel_batch (Yeast-Species-GEMs, ec_Tetrapisispora_blattae_GEM), a genome-scale metabolic model of Henningerozyma blattae: 14 reactions and 8 genes.

reaction | equation | compartment | EC | gene rule | PMID
GPI-anchor assembly, step 2 | 6-(N-acetyl-alpha-D-glucosaminyl)-1-phosphatidyl-1D-myo-inositol + H2O → 6-(alpha-D-glucosaminyl)-1-phosphatidyl-1D-myo-inositol + acetate + H+ | endoplasmic reticulum | 3.5.1.89 | GPI12 [I2GYG9_TETBL] | -
GPI-anchor assembly, step 2 (reversible) | 6-(alpha-D-glucosaminyl)-1-phosphatidyl-1D-myo-inositol + acetate + H+ → 6-(N-acetyl-alpha-D-glucosaminyl)-1-phosphatidyl-1D-myo-inositol + H2O | endoplasmic reticulum | 3.5.1.89 | GPI12 [I2GYG9_TETBL] | -
acylation of GPI inositol at 2 position, GPI-anchor assembly, step 3 (No1) | 6-(alpha-D-glucosaminyl)-1-phosphatidyl-1D-myo-inositol [endoplasmic reticulum] + palmitoyl-CoA [endoplasmic reticulum] + 0.0017361 prot_I2H143 [cytoplasm] → 6-(alpha-D-glucosaminyl)-O-acyl-1-phosphatidyl-1D-myo-inositol [endoplasmic reticulum] + CoA [endoplasmic reticulum] | several | - | GWT1 [I2H143_TETBL] | -
GPI-anchor assembly, step 5 (No1) | 6-(alpha-D-glucosaminyl)-O-acyl-1-phosphatidyl-1D-myo-inositol [endoplasmic reticulum] + dolichyl D-mannosyl phosphate [endoplasmic reticulum] + 5.848e-07 prot_I2GWM7 [cytoplasm] + 5.848e-07 prot_I2GZN3 [cytoplasm] → 6-O-[alpha-D-mannosyl-(1->4)-alpha-D-glucosaminyl]-O-acyl-1-phosphatidyl-1D-myo-inositol [endoplasmic reticulum] + dolichyl phosphate [endoplasmic reticulum] | several | - | PBN1 [I2GWM7_TETBL] and GPI14 [I2GZN3_TETBL] | -
GPI-anchor assembly, step 6 | 6-O-[alpha-D-mannosyl-(1->4)-alpha-D-glucosaminyl]-O-acyl-1-phosphatidyl-1D-myo-inositol + phosphatidylethanolamine backbone → 6-O-{2-O-[(2-aminoethyl)phosphoryl]-alpha-D-mannosyl-(1->4)-alpha-D-glucosaminyl}-O-acyl-1-phosphatidyl-1D-myo-inositol | endoplasmic reticulum | 2.-.-.- | MCD4 [I2H1X9_TETBL] | -
GPI-anchor assembly, step 6 (reversible) | 6-O-{2-O-[(2-aminoethyl)phosphoryl]-alpha-D-mannosyl-(1->4)-alpha-D-glucosaminyl}-O-acyl-1-phosphatidyl-1D-myo-inositol → 6-O-[alpha-D-mannosyl-(1->4)-alpha-D-glucosaminyl]-O-acyl-1-phosphatidyl-1D-myo-inositol + phosphatidylethanolamine backbone | endoplasmic reticulum | 2.-.-.- | MCD4 [I2H1X9_TETBL] | -
GPI-anchor assembly, step 5 (reversible) (No1) | 6-O-[alpha-D-mannosyl-(1->4)-alpha-D-glucosaminyl]-O-acyl-1-phosphatidyl-1D-myo-inositol [endoplasmic reticulum] + dolichyl phosphate [endoplasmic reticulum] + 5.848e-07 prot_I2GWM7 [cytoplasm] + 5.848e-07 prot_I2GZN3 [cytoplasm] → 6-(alpha-D-glucosaminyl)-O-acyl-1-phosphatidyl-1D-myo-inositol [endoplasmic reticulum] + dolichyl D-mannosyl phosphate [endoplasmic reticulum] | several | - | PBN1 [I2GWM7_TETBL] and GPI14 [I2GZN3_TETBL] | -
acylation of GPI inositol at 2 position, GPI-anchor assembly, step 3 (reversible) (No1) | 6-(alpha-D-glucosaminyl)-O-acyl-1-phosphatidyl-1D-myo-inositol [endoplasmic reticulum] + CoA [endoplasmic reticulum] + 2.0129e-05 prot_I2H143 [cytoplasm] → 6-(alpha-D-glucosaminyl)-1-phosphatidyl-1D-myo-inositol [endoplasmic reticulum] + palmitoyl-CoA [endoplasmic reticulum] | several | - | GWT1 [I2H143_TETBL] | -
GPI-anchor assembly, step 7 (No1) | 6-O-{2-O-[(2-aminoethyl)phosphoryl]-alpha-D-mannosyl-(1->4)-alpha-D-glucosaminyl}-O-acyl-1-phosphatidyl-1D-myo-inositol [endoplasmic reticulum] + dolichyl D-mannosyl phosphate [endoplasmic reticulum] + 5.848e-07 prot_I2GUL4 [cytoplasm] → 6-O-{alpha-D-mannosyl-(1->6)-2-O-[(2-aminoethyl)phosphoryl]-alpha-D-mannosyl-(1->4)-alpha-D-glucosaminyl}-O-acyl-1-phosphatidyl-1D-myo-inositol [endoplasmic reticulum] + dolichyl phosphate [endoplasmic reticulum] | several | - | GPI18 [I2GUL4_TETBL] | -
GPI-anchor assembly, step 8 (No1) | 6-O-{alpha-D-mannosyl-(1->6)-2-O-[(2-aminoethyl)phosphoryl]-alpha-D-mannosyl-(1->4)-alpha-D-glucosaminyl}-O-acyl-1-phosphatidyl-1D-myo-inositol [endoplasmic reticulum] + dolichyl D-mannosyl phosphate [endoplasmic reticulum] + 5.848e-07 prot_I2H050 [cytoplasm] → 6-O-{alpha-D-mannosyl-(1->2)-alpha-D-mannosyl-(1->6)-2-O-[(2-aminoethyl)phosphoryl]-alpha-D-mannosyl-(1->4)-alpha-D-glucosaminyl}-O-acyl-1-phosphatidyl-1D-myo-inositol [endoplasmic reticulum] | several | - | GPI10 [I2H050_TETBL] | -
GPI-anchor assembly, step 9 | 6-O-{alpha-D-mannosyl-(1->2)-alpha-D-mannosyl-(1->6)-2-O-[(2-aminoethyl)phosphoryl]-alpha-D-mannosyl-(1->4)-alpha-D-glucosaminyl}-O-acyl-1-phosphatidyl-1D-myo-inositol + phosphatidylethanolamine backbone → 6-[6-(2-aminoethylphosphoryl)-alpha-mannosyl-(1->6)-2-(2-aminoethylphosphoryl)-alpha-mannosyl-(1->6)-alpha-2-(2-aminoethylphosphoryl)mannosyl-(1->4)-alpha-glucosaminyl]-O-acyl-1-phosphatidyl-1D-myo-inositol + diglyceride backbone | endoplasmic reticulum | 2.-.-.- | GPI13 [I2H4A4_TETBL] | -
GPI-anchor assembly, step 9 (reversible) | 6-[6-(2-aminoethylphosphoryl)-alpha-mannosyl-(1->6)-2-(2-aminoethylphosphoryl)-alpha-mannosyl-(1->6)-alpha-2-(2-aminoethylphosphoryl)mannosyl-(1->4)-alpha-glucosaminyl]-O-acyl-1-phosphatidyl-1D-myo-inositol + diglyceride backbone → 6-O-{alpha-D-mannosyl-(1->2)-alpha-D-mannosyl-(1->6)-2-O-[(2-aminoethyl)phosphoryl]-alpha-D-mannosyl-(1->4)-alpha-D-glucosaminyl}-O-acyl-1-phosphatidyl-1D-myo-inositol + phosphatidylethanolamine backbone | endoplasmic reticulum | 2.-.-.- | GPI13 [I2H4A4_TETBL] | -
GPI-anchor assembly, step 8 (reversible) (No1) | 6-O-{alpha-D-mannosyl-(1->2)-alpha-D-mannosyl-(1->6)-2-O-[(2-aminoethyl)phosphoryl]-alpha-D-mannosyl-(1->4)-alpha-D-glucosaminyl}-O-acyl-1-phosphatidyl-1D-myo-inositol [endoplasmic reticulum] + 5.848e-07 prot_I2H050 [cytoplasm] → 6-O-{alpha-D-mannosyl-(1->6)-2-O-[(2-aminoethyl)phosphoryl]-alpha-D-mannosyl-(1->4)-alpha-D-glucosaminyl}-O-acyl-1-phosphatidyl-1D-myo-inositol [endoplasmic reticulum] + dolichyl D-mannosyl phosphate [endoplasmic reticulum] | several | - | GPI10 [I2H050_TETBL] | -
GPI-anchor assembly, step 7 (reversible) (No1) | 6-O-{alpha-D-mannosyl-(1->6)-2-O-[(2-aminoethyl)phosphoryl]-alpha-D-mannosyl-(1->4)-alpha-D-glucosaminyl}-O-acyl-1-phosphatidyl-1D-myo-inositol [endoplasmic reticulum] + dolichyl phosphate [endoplasmic reticulum] + 5.848e-07 prot_I2GUL4 [cytoplasm] → 6-O-{2-O-[(2-aminoethyl)phosphoryl]-alpha-D-mannosyl-(1->4)-alpha-D-glucosaminyl}-O-acyl-1-phosphatidyl-1D-myo-inositol [endoplasmic reticulum] + dolichyl D-mannosyl phosphate [endoplasmic reticulum] | several | - | GPI18 [I2GUL4_TETBL] | -

Subsystem: Glycosylphosphatidylinositol (GPI)-anchor biosynthesis